Bacterial secretion system - Chryseobacterium gambrini
KEGG pathway cgam03070
Organism: Chryseobacterium gambrini (Prokaryotes > Bacteria > Bacteroidota > Chryseobacterium)
Genes are placed on KEGG's reference pathway by orthology. The organism may not use every step.
Only part of this genome's gene assignments is listed here.
Class: Environmental Information Processing > Membrane transport

Genes
* secA (PFY09_13520): preprotein translocase subunit SecA [K03070; EC 7.4.2.8]
* secE (PFY09_09885): preprotein translocase subunit SecE [K03073]
* secG (PFY09_18220): preprotein translocase subunit SecG [K03075]
* secY (PFY09_15190): preprotein translocase subunit SecY [K03076]
* ffh (PFY09_03225): signal recognition particle subunit SRP54 [K03106; EC 3.6.5.4]
* ftsY (PFY09_08680): fused signal recognition particle receptor [K03110]
* tatC (PFY09_03650): sec-independent protein translocase protein TatC [K03118]
* yajC (PFY09_10255): preprotein translocase subunit YajC [K03210]
* yidC (PFY09_09375): YidC/Oxa1 family membrane protein insertase [K03217]
* secD (PFY09_00390): SecD/SecF fusion protein [K12257]
* PFY09_00050: TolC family protein [K12340]
